Organism: Dichanthelium oligosanthes
Source: PlantRegMap
Method: promoter scan with the factor's binding motif, no further support

Genes with the motif in their promoter (259):
Do000268.1, Do000385.1, Do000414.1, Do000480.1, Do000506.1, Do000571.1, Do000773.1, Do001041.1, Do001054.1, Do001127.1, Do001220.1, Do001265.1, Do001272.1, Do001391.1, Do001491.1, Do001606.1, Do001887.1, Do001983.1, Do002095.1, Do002240.1, Do002763.1, Do002978.1, Do003099.1, Do003182.1, Do003347.1,
Do003432.1, Do003467.1, Do003539.1, Do003615.1, Do003706.1, Do003774.1, Do003786.1, Do003810.1, Do004004.1, Do004056.1, Do004171.1, Do004322.1, Do004340.1, Do004472.1, Do004552.1, Do004581.1, Do004709.1, Do004975.1, Do005063.1, Do005528.1, Do005985.1, Do006324.1, Do006329.1, Do006335.1, Do006359.1,
Do006575.1, Do006632.1, Do006812.1, Do007001.1, Do007005.1, Do007023.1, Do007044.1, Do007073.1, Do007167.1, Do007223.1, Do007252.1, Do007459.1, Do007464.1, Do007515.1, Do007527.1, Do007530.1, Do007552.1, Do007704.1, Do007761.1, Do007770.1, Do007940.1, Do007953.1, Do008031.1, Do008325.1, Do008588.1,
Do008653.1, Do008932.1, Do008936.1, Do009105.1, Do009298.1, Do009452.1, Do009476.1, Do009830.1, Do009853.1, Do010223.1, Do010425.1, Do010656.1, Do010757.1, Do010762.1, Do010941.1, Do011104.1, Do011164.1, Do011378.1, Do011477.1, Do011613.1, Do011824.1, Do011889.1, Do012071.1, Do012122.1, Do012171.1,
Do012192.1, Do012289.1, Do012336.1, Do012339.1, Do012508.1, Do012806.1, Do012902.1, Do013043.1, Do013689.1, Do013709.1, Do013770.1, Do013848.1, Do014308.1, Do014346.1, Do014430.1, Do014620.1, Do014692.1, Do014940.1, Do015035.1, Do015660.1, Do015697.1, Do015762.1, Do015908.1, Do015921.1, Do015940.1,
Do015960.1, Do015983.1, Do016020.1, Do016179.1, Do016752.1, Do016808.1, Do016827.1, Do016866.1, Do016897.1, Do016935.1, Do017019.1, Do017032.1, Do017069.1, Do017123.1, Do017311.1, Do017502.1, Do017631.1, Do017655.1, Do017745.1, Do017749.1, Do017794.1, Do017816.1, Do017872.1, Do017987.1, Do018183.1,
Do018468.1, Do018693.1, Do018725.1, Do018861.1, Do018921.1, Do018980.1, Do018984.1, Do019061.1, Do019114.1, Do019178.1, Do019387.1, Do019421.1, Do019422.1, Do019731.1, Do019746.1, Do019807.1, Do019922.1, Do019957.1, Do020046.1, Do020051.1, Do020108.1, Do020134.1, Do020156.1, Do020165.1, Do020498.1,
Do020533.1, Do020592.1, Do020668.1, Do020883.1, Do020905.1, Do021077.1, Do021085.1, Do021206.1, Do021207.1, Do021242.1, Do021296.1, Do021394.1, Do021458.1, Do021496.1, Do021528.1, Do021733.1, Do022149.1, Do022352.1, Do022570.1, Do022747.1, Do022778.1, Do022959.1, Do023061.1, Do023122.1, Do023222.1,
Do023273.1, Do023329.1, Do023413.1, Do023440.1, Do023502.1, Do023661.1, Do023672.1, Do023686.1, Do023784.1, Do023832.1, Do023878.1, Do023883.1, Do023909.1, Do024197.1, Do024339.1, Do024575.1, Do024887.1, Do025161.1, Do025207.1, Do025303.1, Do025441.1, Do025507.1, Do025692.1, Do025889.1, Do026006.1,
Do026053.1, Do026097.1, Do026103.1, Do026218.1, Do026356.1, Do026478.1, Do026646.1, Do026880.1, Do027080.1, Do027148.1, Do027326.1, Do027363.1, Do027428.1, Do027434.1, Do027505.1, Do027832.1, Do027944.1, Do028099.1, Do028299.1, Do028305.1, Do028377.1, Do028403.1, Do028566.1, Do028602.1, Do028713.1,
Do028846.1, Do028980.1, Do028989.1, Do029042.1, Do029165.1, Do029212.1, Do029593.1, Do029777.1, Do029861.1

Regulon: Do010218.1 targets
